Pathway: Porphyrin metabolism - Brasilonema octagenarum
KEGG pathway box00860
Organism: Brasilonema octagenarum (Prokaryotes > Bacteria > Cyanobacteriota > Brasilonema)
Derived from the reference map by orthology, which does not show that the pathway is active here.
Only part of this genome's gene assignments is listed here.
Class: Metabolism > Metabolism of cofactors and vitamins

Porphyrins are a group of chemical compounds with the backbone ring structure consisting of four linked pyrrole units. Metal complexes of porphyrins, as well as those of corrinoids with the one-carbon shorter ring structure, play important biological roles. They include iron-containing heme, magnesium-containing chlorophyll, nickel-containing coenzyme F430 and cobalt-containing cobamide (such as vitamin B12 coenzyme) as shown in this map.

Heme biosynthesis, plants and bacteria, glutamate => heme (module M00121, complete in this genome)
1. L-Glutamate => L-Glutamyl-tRNA(Glu). Reaction R05578.
2. L-Glutamyl-tRNA(Glu) => (S)-4-Amino-5-oxopentanoate. L-Glutamyl-tRNA(Glu) + NADPH + H+ <=> (S)-4-Amino-5-oxopentanoate + tRNA(Glu) + NADP+ (R04109, EC 1.2.1.70). Catalysed by glutamyl-tRNA reductase: DP113_05160, DP113_06630.
3. (S)-4-Amino-5-oxopentanoate => 5-Aminolevulinate. 5-Aminolevulinate <=> (S)-4-Amino-5-oxopentanoate (R02272, EC 5.4.3.8). Catalysed by glutamate-1-semialdehyde 2,1-aminomutase: hemL (DP113_16305).
4. 5-Aminolevulinate => Porphobilinogen. 2 5-Aminolevulinate <=> Porphobilinogen + 2 H2O (R00036, EC 4.2.1.24). Catalysed by porphobilinogen synthase: DP113_05100.
5. Porphobilinogen => Hydroxymethylbilane. Reaction R00084.
6. Hydroxymethylbilane => Uroporphyrinogen III. Hydroxymethylbilane <=> Uroporphyrinogen III + H2O (R03165, EC 4.2.1.75). Catalysed by uroporphyrinogen III methyltransferase / synthase: cobA (DP113_06205).
7. Uroporphyrinogen III => Coproporphyrinogen III. Reaction R03197.
8. Coproporphyrinogen III => Protoporphyrinogen IX. Coproporphyrinogen III + 2 S-Adenosyl-L-methionine <=> Protoporphyrinogen IX + 2 CO2 + 2 L-Methionine + 2 5'-Deoxyadenosine (R06895, EC 1.3.98.3). Catalysed by oxygen-independent coproporphyrinogen III oxidase: hemN (DP113_25530).
9. Protoporphyrinogen IX => Protoporphyrin. Protoporphyrinogen IX + 3 Acceptor <=> Protoporphyrin + 3 Reduced acceptor (R12605, EC 1.3.99.-). Catalysed by protoporphyrinogen IX oxidase: hemJ (DP113_02605).
10. Protoporphyrin => Heme. Reaction R00310.

Further reactions
  Uroporphyrinogen III => Precorrin 2. 2 S-Adenosyl-L-methionine + Uroporphyrinogen III <=> 2 S-Adenosyl-L-homocysteine + Precorrin 2 (R03194, EC 2.1.1.107). Catalysed by uroporphyrin-III C-methyltransferase: cobA (DP113_21405); uroporphyrinogen III methyltransferase / synthase: cobA.
  Cobalt-factor III => Cobalt-precorrin 4. S-Adenosyl-L-methionine + Cobalt-factor III + Reduced acceptor <=> S-Adenosyl-L-homocysteine + Cobalt-precorrin 4 + Acceptor (R11580, EC 2.1.1.272). Catalysed by cobalt-precorrin 5A hydrolase / cobalt-factor III methyltransferase / precorrin-3B C17-methyltransferase: cobJ (DP113_18010).
  Cobalt-precorrin 4 => Cobalt-precorrin 5A. Cobalt-precorrin 4 + S-Adenosyl-L-methionine <=> Cobalt-precorrin 5A + S-Adenosyl-L-homocysteine (R05810, EC 2.1.1.271). Catalysed by precorrin-4/cobalt-precorrin-4 C11-methyltransferase: cobM (DP113_05295).
  Cobalt-precorrin 5A => Cobalt-precorrin 5B. Cobalt-precorrin 5A + H2O <=> Cobalt-precorrin 5B + Acetaldehyde (R07772, EC 3.7.1.12). Catalysed by cobalt-precorrin 5A hydrolase / cobalt-factor III methyltransferase / precorrin-3B C17-methyltransferase: cobJ.
  Cobalt-dihydro-precorrin 6 => Cobalt-precorrin 7. Cobalt-dihydro-precorrin 6 + S-Adenosyl-L-methionine <=> Cobalt-precorrin 7 + S-Adenosyl-L-homocysteine + CO2 (R07774, EC 2.1.1.196). Catalysed by precorrin-6B C5,15-methyltransferase / cobalt-precorrin-6B C5,C15-methyltransferase: DP113_21365; cobalt-precorrin-6B (C15)-methyltransferase: cbiT (DP113_12350).
  Cobalt-precorrin 7 => Cobalt-precorrin 8. Cobalt-precorrin 7 + S-Adenosyl-L-methionine <=> Cobalt-precorrin 8 + S-Adenosyl-L-homocysteine (R07775, EC 2.1.1.289). Catalysed by precorrin-6B C5,15-methyltransferase / cobalt-precorrin-6B C5,C15-methyltransferase: DP113_21365.
  Precorrin 3B => Precorrin 4. S-Adenosyl-L-methionine + Precorrin 3B <=> S-Adenosyl-L-homocysteine + Precorrin 4 (R05180, EC 2.1.1.131). Catalysed by cobalt-precorrin 5A hydrolase / cobalt-factor III methyltransferase / precorrin-3B C17-methyltransferase: cobJ.
  Precorrin 4 => Precorrin 5. S-Adenosyl-L-methionine + Precorrin 4 <=> S-Adenosyl-L-homocysteine + Precorrin 5 (R05181, EC 2.1.1.133). Catalysed by precorrin-4/cobalt-precorrin-4 C11-methyltransferase: cobM.
  Precorrin 6Y => Precorrin 8X. 2 S-Adenosyl-L-methionine + Precorrin 6Y <=> 2 S-Adenosyl-L-homocysteine + Precorrin 8X + CO2 (R05149, EC 2.1.1.132). Catalysed by precorrin-6B C5,15-methyltransferase / cobalt-precorrin-6B C5,C15-methyltransferase: DP113_21365.
  Protoporphyrin => Magnesium protoporphyrin. ATP + Protoporphyrin + Magnesium cation + H2O <=> ADP + Orthophosphate + Magnesium protoporphyrin + 2 H+ (R03877, EC 6.6.1.1). Catalysed by magnesium chelatase subunit D: bchD (DP113_09735); magnesium chelatase subunit I: bchI (DP113_13875).
  Magnesium protoporphyrin => Magnesium protoporphyrin monomethyl ester. S-Adenosyl-L-methionine + Magnesium protoporphyrin <=> S-Adenosyl-L-homocysteine + Magnesium protoporphyrin monomethyl ester (R04237, EC 2.1.1.11). Catalysed by magnesium-protoporphyrin O-methyltransferase: DP113_20725.
  Magnesium protoporphyrin monomethyl ester => 13(1)-Hydroxy-magnesium-protoporphyrin IX 13-monomethyl ester. Magnesium protoporphyrin monomethyl ester + NADPH + H+ + Oxygen <=> 13(1)-Hydroxy-magnesium-protoporphyrin IX 13-monomethyl ester + NADP+ + H2O (R06265, EC 1.14.13.81). Catalysed by magnesium-protoporphyrin IX monomethyl ester (oxidative) cyclase: acsF (DP113_24665), acsF (DP113_25540).
  13(1)-Hydroxy-magnesium-protoporphyrin IX 13-monomethyl ester => 13(1)-Oxo-magnesium-protoporphyrin IX 13-monomethyl ester. 13(1)-Hydroxy-magnesium-protoporphyrin IX 13-monomethyl ester + NADPH + H+ + Oxygen <=> 13(1)-Oxo-magnesium-protoporphyrin IX 13-monomethyl ester + NADP+ + 2 H2O (R06266, EC 1.14.13.81). Catalysed by magnesium-protoporphyrin IX monomethyl ester (oxidative) cyclase: acsF.
  13(1)-Oxo-magnesium-protoporphyrin IX 13-monomethyl ester => Divinylprotochlorophyllide. 13(1)-Oxo-magnesium-protoporphyrin IX 13-monomethyl ester + NADPH + H+ + Oxygen <=> Divinylprotochlorophyllide + NADP+ + 2 H2O (R06267, EC 1.14.13.81). Catalysed by magnesium-protoporphyrin IX monomethyl ester (oxidative) cyclase: acsF.
  Chlorophyllide => Chlorophyll a. Chlorophyllide + Phytyl diphosphate <=> Chlorophyll a + Diphosphate (R06284, EC 2.5.1.62). Catalysed by chlorophyll/bacteriochlorophyll a synthase: chlG (DP113_00715).
  Bacteriochlorophyllide b => Geranylgeranyl bacteriochlorophyllide b. Bacteriochlorophyllide b + Geranylgeranyl diphosphate <=> Geranylgeranyl bacteriochlorophyllide b + Diphosphate (R11517, EC 2.5.1.133). Catalysed by chlorophyll/bacteriochlorophyll a synthase: chlG.
  Geranylgeranyl bacteriochlorophyllide b => Bacteriochlorophyll b. Geranylgeranyl bacteriochlorophyllide b + 3 NADPH + 3 H+ <=> Bacteriochlorophyll b + 3 NADP+ (R11518, EC 1.3.1.111). Catalysed by geranylgeranyl diphosphate/geranylgeranyl-bacteriochlorophyllide a reductase: chlP (DP113_18820).
  Bacteriochlorophyllide a => Geranylgeranyl bacteriochlorophyllide a. Geranylgeranyl diphosphate + Bacteriochlorophyllide a <=> Geranylgeranyl bacteriochlorophyllide a + Diphosphate (R11514, EC 2.5.1.133). Catalysed by chlorophyll/bacteriochlorophyll a synthase: chlG.
  Geranylgeranyl bacteriochlorophyllide a => Bacteriochlorophyll a. Bacteriochlorophyll a + 3 NADP+ <=> Geranylgeranyl bacteriochlorophyllide a + 3 NADPH + 3 H+ (R11226, EC 1.3.1.111). Catalysed by geranylgeranyl diphosphate/geranylgeranyl-bacteriochlorophyllide a reductase: chlP.
  Chlorophyllide b => Chlorophyll b. Chlorophyllide b + Phytyl diphosphate <=> Chlorophyll b + Diphosphate (R09067, EC 2.5.1.62). Catalysed by chlorophyll/bacteriochlorophyll a synthase: chlG.

Modules complete in this genome
  Heme biosynthesis, plants and bacteria, glutamate => heme (M00121)
